# Toluene degradation - Microvirga thermotolerans
KEGG pathway mico00623
Organism: Microvirga thermotolerans (Prokaryotes > Bacteria > Alphaproteobacteria > Microvirga)
Projected from a reference pathway through KEGG orthologs, so not all of it need apply to this organism.
Class: Metabolism > Xenobiotics biodegradation and metabolism

## Reactions
3-Methyl-cis,cis-hexadienedioate => 4-Methylmuconolactone. 4-Methylmuconolactone <=> 3-Methyl-cis,cis-hexadienedioate (R05300, EC 5.5.1.1). Catalysed by muconate cycloisomerase: GDR74_03145.
3-Methyl-cis,cis-hexadienedioate <=> 3-Methylmuconolactone (R09229, EC 5.5.1.1). Catalysed by muconate cycloisomerase: GDR74_03145.
3-Chloro-2-methyldienelactone => 3-Chloro-2-methylmaleylacetate. 3-Chloro-2-methyldienelactone + H2O <=> 3-Chloro-2-methylmaleylacetate (R09220, EC 3.1.1.45). Catalysed by carboxymethylenebutenolidase: GDR74_03035, GDR74_10580.
2-Chloro-5-methyl-cis-dienelactone => 2-Chloro-5-methylmaleylacetate. 2-Chloro-5-methyl-cis-dienelactone + H2O <=> 2-Chloro-5-methylmaleylacetate (R09222, EC 3.1.1.45). Catalysed by carboxymethylenebutenolidase: GDR74_03035, GDR74_10580.
